Organism: Solanum tuberosum
Source: MapMan bin assignment (Mercator4 v7, UniTato)

Subgroup 1 (1):
Soltu.DM.09G023720

MapMan bin: Cell wall organisation > cell wall proteins > hydroxyproline-rich glycoprotein activities > proline-rich protein activities
Identifier: 21.4.1.2
Parent bin: Cell wall organisation > cell wall proteins > hydroxyproline-rich glycoprotein activities
Child terms with annotated genes: Cell wall organisation > cell wall proteins > hydroxyproline-rich glycoprotein activities > proline-rich protein activities > glycoprotein (1)
